# Protein homeostasis > ubiquitin-proteasome system > 26S proteasome > 20S core particle > alpha-type components > component alpha type-5

Organism: Spirodela polyrhiza
Source: MapMan bin assignment (PLAZA 5.0)

Genes assigned to this bin (1):
- Spipo27G0006300

Identifier: 19.2.5.1.1.5
Parent bin: Protein homeostasis > ubiquitin-proteasome system > 26S proteasome > 20S core particle > alpha-type components
